A KEGG organism pathway
Organism: Croceibacterium atlanticum (Prokaryotes > Bacteria > Alphaproteobacteria > Croceibacterium)
Projected from a reference pathway through KEGG orthologs, so not all of it need apply to this organism.

Reactions:
  Trinitrotoluene => 4-Hydroxylamino-2,6-dinitrotoluene. Trinitrotoluene + 2 NADPH + 2 H+ <=> 4-Hydroxylamino-2,6-dinitrotoluene + 2 NADP+ + H2O (R08014, EC 1.-.-.-). Catalysed by N-ethylmaleimide reductase: nemA (WYH_01459).
  Trinitrotoluene => 4-Hydroxylamino-2,6-dinitrotoluene. Trinitrotoluene + 2 NADH + 2 H+ <=> 4-Hydroxylamino-2,6-dinitrotoluene + 2 NAD+ + H2O (R08017, EC 1.-.-.-). Catalysed by N-ethylmaleimide reductase: nemA.
  Trinitrotoluene => 2-Hydroxylamino-4,6-dinitrotoluene. Trinitrotoluene + 2 NADH + 2 H+ <=> 2-Hydroxylamino-4,6-dinitrotoluene + 2 NAD+ + H2O (R08042, EC 1.-.-.-). Catalysed by N-ethylmaleimide reductase: nemA.

The pathway described above: Nitrotoluene degradation - Croceibacterium atlanticum
KEGG pathway aay00633
Class: Metabolism > Xenobiotics biodegradation and metabolism
